Protein sumoylation in Notodromas monacha

Class: Protein modification. Proteins placed by automatic annotation (unreviewed entries).

Member: glutathione synthase (EC 6.3.2.3). Genes: NMOB1V02_LOCUS455 (A0A7R9G918)
  gamma-L-glutamyl-(2S)-2-aminobutanoate + glycine + ATP = ophthalmate + ADP + phosphate + H(+) [RHEA:72075]
  gamma-L-glutamyl-L-cysteine + glycine + ATP = glutathione + ADP + phosphate + H(+) [RHEA:13557]
Other members. Genes: NMOB1V02_LOCUS2186 (A0A7R9BIE5), NMOB1V02_LOCUS5981 (A0A7R9BQF8)
